MapMan bin: Lipid metabolism > glycerolipid metabolism > phosphatidylserine biosynthesis
Species: Lotus japonicus
Database: MapMan bin assignment (MapMan store resource 543)
Identifier: 5.2.6
Parent bin: Lipid metabolism > glycerolipid metabolism
Child terms with annotated genes: Lipid metabolism > glycerolipid metabolism > phosphatidylserine biosynthesis > base-exchange pathway (1)

Lipid metabolism > glycerolipid metabolism > phosphatidylserine biosynthesis > base-exchange pathway (1):
lotjagi5g1v0333600
